D-ribose degradation in Rhizobium subbaraonis

Class: Carbohydrate metabolism. Proteins placed by automatic annotation (unreviewed entries).

Sub-pathway: D-ribose 5-phosphate from beta-D-ribopyranose
Step 2 of 2: ribokinase (EC 2.7.1.15). Genes: rbsK (SAMN05892877_108235, A0A285UL65), rbsK (SAMN05892877_114110, A0A285UTW8), rbsK (SAMN05892877_11910, A0A285UW52)
  D-ribose + ATP = D-ribose 5-phosphate + ADP + H(+) [RHEA:13697]
